Pathway: Protein export - Paraburkholderia xenovorans LB400
KEGG pathway bxb03060
Organism: Paraburkholderia xenovorans LB400 (Prokaryotes > Bacteria > Betaproteobacteria > Paraburkholderia)
Genes are placed on KEGG's reference pathway by orthology. The organism may not use every step.
Class: Genetic Information Processing > Folding, sorting and degradation

The protein export is the active transport of proteins from the cytoplasm to the exterior of the cell, or to the periplasmic compartment in Gram-negative bacteria. The sec dependent pathway is the general protein export system that transports newly synthesized proteins into or across the cell membrane. The translocation channel is formed from a conserved trimeric membrane protein complex, called the Sec61/SecY complex. The twin-arginine translocation (Tat) pathway is another protein transport system that transports folded proteins in bacteria, archaea, and chloroplasts. Many Tat systems comprise three functionally different membrane proteins, TatA, TatB, and TatC, but TatA and TatE seem to have overlapping functions, with TatA having by far the more important role.

Genes:
secY (DR64_2504): preprotein translocase, SecY subunit [K03076]
secE (DR64_2470): preprotein translocase, SecE subunit [K03073]
secG (DR64_918): preprotein translocase, SecG subunit [K03075]
secD (DR64_1669): export membrane protein SecD [K03072]
secF (DR64_1670): export membrane protein SecF [K03074]
yajC (DR64_1668): preprotein translocase, YajC subunit [K03210]
yidC (DR64_2137): membrane protein insertase, YidC/Oxa1 family [K03217]
secA (DR64_2671): preprotein translocase, SecA subunit [K03070; EC 7.4.2.8]
secB (DR64_1856): protein-export chaperone SecB [K03071]
ffh (DR64_2693): signal recognition particle protein [K03106; EC 3.6.5.4]
ftsY (DR64_1817): signal recognition particle-docking protein FtsY [K03110]
tatA (DR64_2579): twin arginine-targeting translocase, TatA/E family protein [K03116]
tatB (DR64_2580): twin arginine-targeting protein translocase TatB [K03117]
tatC (DR64_2581): twin arginine-targeting protein translocase TatC [K03118]
lepB (DR64_3247): signal peptidase I [K03100; EC 3.4.21.89]
lepB (DR64_204): signal peptidase I [K03100; EC 3.4.21.89]
lspA (DR64_3269): signal peptidase II [K03101; EC 3.4.23.36]
lspA (DR64_3283): signal peptidase II [K03101; EC 3.4.23.36]
lspA (DR64_5241): signal peptidase II [K03101; EC 3.4.23.36]
lspA (DR64_2971): signal peptidase II [K03101; EC 3.4.23.36]
lspA (DR64_6909): signal peptidase II [K03101; EC 3.4.23.36]
lspA (DR64_854): signal peptidase II [K03101; EC 3.4.23.36]
lspA (DR64_586): signal peptidase II [K03101; EC 3.4.23.36]
lspA (DR64_7565): signal peptidase II [K03101; EC 3.4.23.36]
lspA (DR64_8052): signal peptidase II [K03101; EC 3.4.23.36]
